# Photosynthesis > photophosphorylation > photosystem II > photoprotection > MPH1 protein

Organism: Ostreococcus lucimarinus
Source: MapMan bin assignment (Mercator4 X4, Ensembl Plants 39)

Genes assigned to this bin (1):
- OSTLU_30483 (predicted protein)

Identifier: 1.1.1.5.2
Parent bin: Photosynthesis > photophosphorylation > photosystem II > photoprotection
